Glycerol degradation via glycerol kinase pathway in Aminipila terrae

Class: Polyol metabolism. Proteins placed by automatic annotation (unreviewed entries).

Sub-pathway: sn-glycerol 3-phosphate from glycerol
Step 1 of 1: glycerol kinase (EC 2.7.1.30). Genes: glpK (Ami3637_01040, A0A6P1M8U8)
  glycerol + ATP = sn-glycerol 3-phosphate + ADP + H(+) [RHEA:21644]
